Organism: Chondrus crispus
Source: MapMan bin assignment (Mercator4 X4, Ensembl Plants 39)

PCNA sliding clamp protein (1):
CHC_T00010302001

PCNA sliding clamp loader complex (5):
CHC_T00003399001 CHC_T00001637001 CHC_T00005398001 CHC_T00009484001 CHC_T00005835001

MapMan bin: Cell cycle > interphase > DNA replication > elongation > DNA-tracking platform
Identifier: 13.2.2.3.4
Parent bin: Cell cycle > interphase > DNA replication > elongation
Child terms with annotated genes: Cell cycle > interphase > DNA replication > elongation > DNA-tracking platform > PCNA sliding clamp protein (1); Cell cycle > interphase > DNA replication > elongation > DNA-tracking platform > PCNA sliding clamp loader complex (5)
